Selenocompound metabolism - Apteryx rowi (Okarito brown kiwi)
KEGG pathway arow00450
Organism: Apteryx rowi (Okarito brown kiwi) (Eukaryotes > Animals > Birds > Palaeognathae)
Projected from a reference pathway through KEGG orthologs, so not all of it need apply to this organism.
Class: Metabolism > Metabolism of other amino acids

[Reactions]
- L-Selenocysteine => L-Alanine + Hydrogen selenide. L-Selenocysteine + Reduced acceptor <=> Hydrogen selenide + L-Alanine + Acceptor (R03599, EC 4.4.1.16). Catalysed by selenocysteine lyase: SCLY (112970792).
- Hydrogen selenide => Selenophosphoric acid. ATP + Hydrogen selenide + H2O <=> AMP + Selenophosphoric acid + Orthophosphate (R03595, EC 2.7.9.3). Catalysed by selenide, water dikinase: 112964570, SEPHS1 (112978104).
- O-Phosphoseryl-tRNA(Sec) + Selenophosphoric acid => L-Selenocysteinyl-tRNA(Sec). O-Phosphoseryl-tRNA(Sec) + Selenophosphoric acid + H2O <=> L-Selenocysteinyl-tRNA(Sec) + 2 Orthophosphate (R08224, EC 2.9.1.2). Catalysed by O-phospho-L-seryl-tRNASec:L-selenocysteinyl-tRNA synthase: SEPSECS (112968644).
- Selenate => Adenylyl selenate. ATP + Selenate <=> Diphosphate + Adenylyl selenate (R04929, EC 2.7.7.4). Catalysed by 3'-phosphoadenosine 5'-phosphosulfate synthase: PAPSS1 (112972228), PAPSS2 (112973308).
- Se-Methyl-L-selenocysteine => Methaneselenol. Se-Methyl-L-selenocysteine + H2O <=> Pyruvate + Ammonia + Methaneselenol (R09366, EC 4.4.1.1, 4.4.1.13). Catalysed by kynurenine---oxoglutarate transaminase / cysteine-S-conjugate beta-lyase / glutamine---phenylpyruvate transaminase: KYAT3 (112961912), KYAT1 (112962980); cystathionine gamma-lyase: CTH (112970284).
- Se-Methyl-L-selenocysteine => Methylselenopyruvate. Se-Methyl-L-selenocysteine + 4-Methylthio-2-oxobutanoic acid <=> Methylselenopyruvate + L-Methionine (R09373, EC 2.6.1.-). Catalysed by kynurenine---oxoglutarate transaminase / cysteine-S-conjugate beta-lyase / glutamine---phenylpyruvate transaminase: KYAT3, KYAT1.
- L-Selenocystathionine => Selenohomocysteine. L-Selenocystathionine + H2O <=> Selenohomocysteine + Ammonia + Pyruvate (R04941, EC 4.4.1.13). Catalysed by kynurenine---oxoglutarate transaminase / cysteine-S-conjugate beta-lyase / glutamine---phenylpyruvate transaminase: KYAT3, KYAT1.
- Selenohomocysteine => L-Selenomethionine. Selenohomocysteine + 5-Methyltetrahydropteroyltri-L-glutamate <=> L-Selenomethionine + Tetrahydropteroyltri-L-glutamate (R09365, EC 2.1.1.13). Catalysed by 5-methyltetrahydrofolate--homocysteine methyltransferase: MTR (112975268).
- L-Selenomethionine => Methaneselenol. L-Selenomethionine + H2O <=> Methaneselenol + Ammonia + 2-Oxobutanoate (R04770, EC 4.4.1.1). Catalysed by cystathionine gamma-lyase: CTH.
- L-Selenomethionine => Selenomethionyl-tRNA(Met). ATP + L-Selenomethionine + tRNA(Met) <=> AMP + Diphosphate + Selenomethionyl-tRNA(Met) (R04773, EC 6.1.1.10). Catalysed by methionyl-tRNA synthetase: MARS1 (112962409), MARS2 (112969169).
- Selenite => Hydrogen selenide. Hydrogen selenide + 3 NADP+ + 3 H2O <=> Selenite + 3 NADPH + 5 H+ (R03596, EC 1.8.1.9). Catalysed by thioredoxin reductase (NADPH): TXNRD3 (112960610), TXNRD2 (112978409), TXNRD1 (112961534).
- L-Seryl-tRNA(Sec) => O-Phosphoseryl-tRNA(Sec). L-Seryl-tRNA(Sec) + ATP <=> O-Phosphoseryl-tRNA(Sec) + ADP (R08223, EC 2.7.1.164). Catalysed by O-phosphoseryl-tRNA(Sec) kinase: PSTK (112965993).
- Methylselenic acid => Methaneselenol. 2 NADPH + 2 H+ + Methylselenic acid <=> 2 NADP+ + 2 H2O + Methaneselenol (R09372, EC 1.8.1.9). Catalysed by thioredoxin reductase (NADPH): TXNRD3, TXNRD2, TXNRD1.
